One subsystem of SRR22360834_bin.10 (ParkinsonLab/Chicken_microbiome), a genome-scale metabolic model of Candidatus Heritagella intestinalis: 25 reactions and 1 gene.

1. 2,5-dioxopentanoate:NADP+ 5-oxidoreductase, EC 1.2.1.3, 1.1.1.70
   H2O + NADP + 2,5-Dioxopentanoate ⇌ 2 H+ + NADPH + 2-Oxoglutarate  (cytosol)
   Genes: k141_61398_3938_2703

2. Acetaldehyde:NAD+ oxidoreductase, EC 1.2.1.3, 1.1.1.70
   H2O + NAD + Acetaldehyde → 2 H+ + Acetate + NADH  (cytosol)
   Genes: k141_61398_3938_2703

3. 3-aminopropanal:NAD+ oxidoreductase, EC 1.2.1.3, 1.1.1.70
   2 H+ + NADH + beta-Alanine ⇌ H2O + NAD + 3-Aminopropanal  (cytosol)
   Genes: k141_61398_3938_2703

4. D-Glyceraldehyde:NAD+ oxidoreductase, EC 1.2.1.3, 1.1.1.70
   H2O + NAD + D-Glyceraldehyde → 2 H+ + NADH + Glycerate  (cytosol)
   Genes: k141_61398_3938_2703

5. 4-Aminobutyraldehyde:NAD+ oxidoreductase, EC 1.2.1.3, 1.1.1.70
   H2O + NADP + 4-Aminobutanal → 2 H+ + NADPH + GABA  (cytosol)
   Genes: k141_61398_3938_2703

6. 4-aminobutanal:NAD+ 1-oxidoreductase, EC 1.2.1.3, 1.1.1.70
   H2O + NAD + 4-Aminobutanal → 2 H+ + NADH + GABA  (cytosol)
   Genes: k141_61398_3938_2703

7. Indole-3-acetaldehyde:NAD+ oxidoreductase, EC 1.2.1.3, 1.1.1.70
   H2O + NAD + Indoleacetaldehyde ⇌ 2 H+ + NADH + Indoleacetate  (cytosol)
   Genes: k141_61398_3938_2703

8. 2-Propyn-1-al:NAD+ oxidoreductase, EC 1.2.1.3, 1.1.1.70
   H2O + NAD + 2-Propyn-1-al ⇌ 2 H+ + NADH + Propynoate  (cytosol)
   Genes: k141_61398_3938_2703

9. D-Glucuronolactone:NAD+ oxidoreductase, EC 1.2.1.3, 1.1.1.70
   2 H2O + NAD + Glucurone → 3 H+ + NADH + D-Glucarate  (cytosol)
   Genes: k141_61398_3938_2703

10. 4-Trimethylammoniobutanal:NAD+ 1-oxidoreductase, EC 1.2.1.3, 1.1.1.70
   H2O + NAD + 4-Trimethylammoniobutanal ⇌ 2 H+ + NADH + gamma-butyrobetaine  (cytosol)
   Genes: k141_61398_3938_2703

11. 3,4-Dihydroxyphenylacetaldehyde:NAD+ oxidoreductase, EC 1.2.1.3, 1.1.1.70
   H2O + NAD + Protocatechuatealdehyde ⇌ 2 H+ + NADH + Homoprotocatechuate  (cytosol)
   Genes: k141_61398_3938_2703

12. (S)-Methylmalonate semialdehyde:NAD+ oxidoreductase, EC 1.2.1.3, 1.1.1.70
   H2O + NAD + 3-Oxo-2-methylpropanoate ⇌ 2 H+ + NADH + Methylmalonate  (cytosol)
   Genes: k141_61398_3938_2703

13. Imidazole acetaldehyde:NAD+ oxidoreductase, EC 1.2.1.3, 1.1.1.70
   H2O + NAD + Imidazole acetaldehyde ⇌ 2 H+ + NADH + 4-Imidazoleacetate  (cytosol)
   Genes: k141_61398_3938_2703

14. 3alpha,7alpha-Dihydroxy-5beta-cholestan-26-al:NAD+ oxidoreductase, EC 1.2.1.3, 1.1.1.70
   H2O + NAD + 3alpha,7alpha-Dihydroxy-5beta-cholestan-26-al ⇌ 2 H+ + NADH + 3alpha,7alpha-Dihydroxy-5beta-cholestanate  (cytosol)
   Genes: k141_61398_3938_2703

15. 3,4-Dihydroxymandelaldehyde:NAD+ oxidoreductase, EC 1.2.1.3, 1.1.1.70
   H2O + NAD + 3,4-Dihydroxymandelaldehyde ⇌ 2 H+ + NADH + Dihydroxymandelic acid  (cytosol)
   Genes: k141_61398_3938_2703

16. 3-Methoxy-4-hydroxyphenylglycolaldehyde:NAD+ oxidoreductase, EC 1.2.1.3, 1.1.1.70
   H2O + NAD + 3-Methoxy-4-hydroxyphenylglycolaldehyde ⇌ 2 H+ + NADH + Vanillylmandelic acid  (cytosol)
   Genes: k141_61398_3938_2703

17. 5-Hydroxyindoleacetaldehyde:NAD+ oxidoreductase, EC 1.2.1.3, 1.1.1.70
   H2O + NAD + 5-Hydroxyindoleacetaldehyde ⇌ 2 H+ + NADH + 5-Hydroxyindoleacetate  (cytosol)
   Genes: k141_61398_3938_2703

18. N4-Acetylaminobutanal:NAD+ oxidoreductase, EC 1.2.1.3, 1.1.1.70
   H2O + NAD + N4-Acetylaminobutanal ⇌ 2 H+ + NADH + 4-Acetamidobutanoate  (cytosol)
   Genes: k141_61398_3938_2703

19. Chloroacetaldehyde:NAD+ oxidoreductase, EC 1.2.1.3, 1.1.1.70
   H2O + NAD + 2-Chloroethanal ⇌ 2 H+ + NADH + Chloroacetic acid  (cytosol)
   Genes: k141_61398_3938_2703

20. Aldehyde:NAD+ oxidoreductase, EC 1.2.1.3, 1.1.1.70
   H2O + NAD + Perillaldehyde ⇌ 2 H+ + NADH + Perillic acid  (cytosol)
   Genes: k141_61398_3938_2703

21. 1-octanal dehydrogenase (NAD+), EC 1.2.1.3, 1.1.1.70
   H2O + NAD + octanal ⇌ 2 H+ + NADH + octanoate  (cytosol)
   Genes: k141_61398_3938_2703

22. fatty aldehyde dehydrogenase, EC 1.2.1.3, 1.1.1.70
   H2O + NAD + 1-Octanal ⇌ 2 H+ + NADH + octanoate  (cytosol)
   Genes: k141_61398_3938_2703

23. aldehyde dehydrogenase, putative / antiquitin, putative, EC 1.2.1.3, 1.1.1.70
   H2O + NADP + Acetaldehyde → 2 H+ + NADPH + Acetate  (cytosol)
   Genes: k141_61398_3938_2703

24. 3-Butyn-1-al:NAD+ oxidoreductase, EC 1.2.1.3, 1.1.1.70
   H2O + NAD + 3-Butyn-1-al ⇌ 2 H+ + NADH + 3-Butynoate  (cytosol)
   Genes: k141_61398_3938_2703

25. ALDEHYDE DEHYDROGENASE, EC 1.2.1.3, 1.1.1.70
   H2O + NAD + 2-Oxopropanal → 2 H+ + Pyruvate + NADH  (cytosol)
   Genes: k141_61398_3938_2703

Subsystem: aromatic biogenic amine degradation (bacteria)